Organism: Halorubrum xinjiangense. Proteins placed by automatic annotation (unreviewed entries).

Sub-pathway: L-serine from 3-phospho-D-glycerate
Step 1 of 3: phosphoglycerate dehydrogenase (EC 1.1.1.95). Genes: SAMN04488067_10982 (A0A1G7P948)
  (2R)-3-phosphoglycerate + NAD(+) = 3-phosphooxypyruvate + NADH + H(+) [RHEA:12641]

Not placed at a step:
Other members. Genes: SAMN04488067_10914 (A0A1G7P356)

Pathway: L-serine biosynthesis (amino-acid biosynthesis) in Halorubrum xinjiangense.
